# Citrate cycle (TCA cycle) - Burkholderia pseudomultivorans
KEGG pathway bpsl00020
Organism: Burkholderia pseudomultivorans (Prokaryotes > Bacteria > Betaproteobacteria > Burkholderia)
Genes are placed on KEGG's reference pathway by orthology. The organism may not use every step.
Class: Metabolism > Carbohydrate metabolism

Citrate cycle (TCA cycle, Krebs cycle) (module M00009, complete in this genome)
1) Acetyl-CoA + Oxaloacetate <=> Citrate. Citrate + CoA <=> Acetyl-CoA + H2O + Oxaloacetate (R00351, EC 2.3.3.1, 2.3.3.5). Catalysed by citrate synthase: gltA (WS57_08935), WS57_31455; 2-methylcitrate synthase: WS57_00895.
2) Citrate <=> Isocitrate. Citrate <=> cis-Aconitate + H2O (R01325, EC 4.2.1.3). Catalysed by aconitate hydratase: acnA (WS57_08990); aconitate hydratase 2 / 2-methylisocitrate dehydratase: WS57_06105. Then: Isocitrate <=> cis-Aconitate + H2O (R01900, EC 4.2.1.3). Catalysed by aconitate hydratase: acnA; aconitate hydratase 2 / 2-methylisocitrate dehydratase: WS57_06105. Alternatively: Citrate <=> Isocitrate (R01324, EC 4.2.1.3). Catalysed by aconitate hydratase: acnA; aconitate hydratase 2 / 2-methylisocitrate dehydratase: WS57_06105.
3) Isocitrate => 2-Oxoglutarate. Isocitrate + NADP+ <=> Oxalosuccinate + NADPH + H+ (R01899, EC 1.1.1.42). Catalysed by isocitrate dehydrogenase: WS57_31410, WS57_31415. Then: Oxalosuccinate <=> 2-Oxoglutarate + CO2 (R00268, EC 1.1.1.42). Catalysed by isocitrate dehydrogenase: WS57_31410, WS57_31415. Alternatively: Isocitrate + NADP+ <=> 2-Oxoglutarate + CO2 + NADPH + H+ (R00267, EC 1.1.1.42). Catalysed by isocitrate dehydrogenase: WS57_31410, WS57_31415.
4) 2-Oxoglutarate + Enzyme N6-(lipoyl)lysine => [Dihydrolipoyllysine-residue succinyltransferase] S-succinyldihydrolipoyllysine. 2-Oxoglutarate + Thiamin diphosphate <=> 3-Carboxy-1-hydroxypropyl-ThPP + CO2 (R00621, EC 1.2.4.2). Catalysed by 2-oxoglutarate dehydrogenase E1 component: sucA (WS57_26015). Then: 3-Carboxy-1-hydroxypropyl-ThPP + Enzyme N6-(lipoyl)lysine <=> [Dihydrolipoyllysine-residue succinyltransferase] S-succinyldihydrolipoyllysine + Thiamin diphosphate (R03316, EC 1.2.4.2). Catalysed by 2-oxoglutarate dehydrogenase E1 component: sucA. Alternatively: 2-Oxoglutarate + Enzyme N6-(lipoyl)lysine <=> [Dihydrolipoyllysine-residue succinyltransferase] S-succinyldihydrolipoyllysine + CO2 (R01700, EC 1.2.4.2). Catalysed by 2-oxoglutarate dehydrogenase E1 component: sucA.
5) [Dihydrolipoyllysine-residue succinyltransferase] S-succinyldihydrolipoyllysine <=> Succinyl-CoA + Enzyme N6-(dihydrolipoyl)lysine. Succinyl-CoA + Enzyme N6-(dihydrolipoyl)lysine <=> CoA + [Dihydrolipoyllysine-residue succinyltransferase] S-succinyldihydrolipoyllysine (R02570, EC 2.3.1.61). Catalysed by 2-oxoglutarate dehydrogenase E2 component (dihydrolipoamide succinyltransferase): WS57_26020.
6) Enzyme N6-(dihydrolipoyl)lysine <=> Enzyme N6-(lipoyl)lysine. Enzyme N6-(dihydrolipoyl)lysine + NAD+ <=> Enzyme N6-(lipoyl)lysine + NADH + H+ (R07618, EC 1.8.1.4). Catalysed by dihydrolipoyl dehydrogenase: WS57_16585, WS57_26025, WS57_29265.
7) Succinyl-CoA <=> Succinate. ATP + Succinate + CoA <=> ADP + Orthophosphate + Succinyl-CoA (R00405, EC 6.2.1.5). Catalysed by succinyl-CoA synthetase alpha subunit: WS57_32010; succinyl-CoA synthetase beta subunit: sucC (WS57_32015). Alternatively: Succinyl-CoA + Acetate <=> Acetyl-CoA + Succinate (R10343, EC 2.8.3.18). Catalysed by succinyl-CoA:acetate CoA-transferase: WS57_07765.
8) Succinate <=> Fumarate. Quinone + Succinate <=> Hydroquinone + Fumarate (R02164, EC 1.3.5.1). Catalysed by succinate dehydrogenase flavoprotein subunit: WS57_08950; succinate dehydrogenase iron-sulfur subunit: sdhB (WS57_08945), sdhB (WS57_15725); succinate dehydrogenase cytochrome b subunit: WS57_08960; succinate dehydrogenase membrane anchor subunit: WS57_08955.
9) Fumarate <=> (S)-Malate. (S)-Malate <=> Fumarate + H2O (R01082, EC 4.2.1.2). Catalysed by fumarate hydratase, class I: WS57_29750; fumarate hydratase, class II: WS57_23000.
10) (S)-Malate => Oxaloacetate. (S)-Malate + NAD+ <=> Oxaloacetate + NADH + H+ (R00342, EC 1.1.1.37). Catalysed by malate dehydrogenase: WS57_08970. Alternatively: (S)-Malate + Quinone <=> Oxaloacetate + Hydroquinone (R00361, EC 1.1.5.4). Catalysed by malate dehydrogenase (quinone): WS57_12110.

Pyruvate oxidation, pyruvate => acetyl-CoA (module M00307, complete in this genome)
1) Pyruvate + Thiamin diphosphate => 2-(alpha-Hydroxyethyl)thiamine diphosphate. Pyruvate + Thiamin diphosphate <=> 2-(alpha-Hydroxyethyl)thiamine diphosphate + CO2 (R00014, EC 1.2.4.1). Catalysed by pyruvate dehydrogenase E1 component: aceE (WS57_29275).
2) 2-(alpha-Hydroxyethyl)thiamine diphosphate + Enzyme N6-(lipoyl)lysine <=> [Dihydrolipoyllysine-residue acetyltransferase] S-acetyldihydrolipoyllysine + Thiamin diphosphate (R03270, EC 1.2.4.1). Catalysed by pyruvate dehydrogenase E1 component: aceE.
3) [Dihydrolipoyllysine-residue acetyltransferase] S-acetyldihydrolipoyllysine <=> Acetyl-CoA + Enzyme N6-(dihydrolipoyl)lysine. Acetyl-CoA + Enzyme N6-(dihydrolipoyl)lysine <=> CoA + [Dihydrolipoyllysine-residue acetyltransferase] S-acetyldihydrolipoyllysine (R02569, EC 2.3.1.12). Catalysed by pyruvate dehydrogenase E2 component (dihydrolipoyllysine-residue acetyltransferase): WS57_27500, WS57_29270.
* Alternative to steps 1-3: Pyruvate => Acetyl-CoA. Pyruvate + CoA + NAD+ <=> Acetyl-CoA + CO2 + NADH + H+ (R00209, EC 1.2.1.104). Catalysed by pyruvate dehydrogenase E1 component: aceE; dihydrolipoyl dehydrogenase: WS57_16585, WS57_26025, WS57_29265; pyruvate dehydrogenase E2 component (dihydrolipoyllysine-residue acetyltransferase): WS57_27500, WS57_29270.
4) Enzyme N6-(dihydrolipoyl)lysine <=> Enzyme N6-(lipoyl)lysine. Reaction R07618 (WS57_16585, WS57_26025, WS57_29265), as in step 6 of module M00009.

Further reactions
* Oxaloacetate => Phosphoenolpyruvate. GTP + Oxaloacetate <=> GDP + Phosphoenolpyruvate + CO2 (R00431, EC 4.1.1.32). Catalysed by phosphoenolpyruvate carboxykinase (GTP): WS57_06200.
* Oxaloacetate => Phosphoenolpyruvate. ITP + Oxaloacetate <=> IDP + Phosphoenolpyruvate + CO2 (R00726, EC 4.1.1.32). Catalysed by phosphoenolpyruvate carboxykinase (GTP): WS57_06200.
* Pyruvate => Oxaloacetate. ATP + Pyruvate + HCO3- <=> ADP + Orthophosphate + Oxaloacetate (R00344, EC 6.4.1.1). Catalysed by pyruvate carboxylase: WS57_17045.

Modules complete in this genome
* Citrate cycle, first carbon oxidation, oxaloacetate => 2-oxoglutarate (M00010)
* Citrate cycle, second carbon oxidation, 2-oxoglutarate => oxaloacetate (M00011)
* Gluconeogenesis, oxaloacetate => fructose-6P (M00003)
* Citrate cycle (TCA cycle, Krebs cycle) (M00009)
* Pyruvate oxidation, pyruvate => acetyl-CoA (M00307)
* Methylcitrate cycle (M00982)
